A KEGG organism pathway
Organism: Bacillus pumilus SAFR-032 (Prokaryotes > Bacteria > Bacilli > Bacillus)
Genes are placed on KEGG's reference pathway by orthology. The organism may not use every step.

[Reaction sequence 1 (genes listed for only part of it)]
1. Pyruvate => (R)-2-Methylmalate. Reaction R07399. No gene is listed for this step.
2. (R)-2-Methylmalate <=> 2-Methylmaleate. (R)-2-Methylmalate <=> 2-Methylmaleate + H2O (R03896, EC 4.2.1.35). Catalysed by 3-isopropylmalate/(R)-2-methylmalate dehydratase large subunit: BPUM_2467; 3-isopropylmalate/(R)-2-methylmalate dehydratase small subunit: BPUM_2466.
3. 2-Methylmaleate <=> D-erythro-3-Methylmalate. 2-Methylmaleate + H2O <=> D-erythro-3-Methylmalate (R03898, EC 4.2.1.35). Catalysed by 3-isopropylmalate/(R)-2-methylmalate dehydratase large subunit: BPUM_2467; 3-isopropylmalate/(R)-2-methylmalate dehydratase small subunit: BPUM_2466.
4. D-erythro-3-Methylmalate <=> 2-Oxobutanoate. 2-Oxobutanoate + CO2 + NADH + H+ <=> D-erythro-3-Methylmalate + NAD+ (R00994, EC 1.1.1.85). Catalysed by 3-isopropylmalate dehydrogenase: BPUM_2468.

[Further reactions]
Pyruvate => Parapyruvate. Parapyruvate <=> 2 Pyruvate (R00008, EC 4.1.3.17). Catalysed by 4-hydroxy-4-methyl-2-oxoglutarate aldolase: BPUM_3413.
Pyruvate => (S)-2-Acetolactate. (S)-2-Acetolactate + CO2 <=> 2 Pyruvate (R00226, EC 2.2.1.6). Catalysed by acetolactate synthase I/II/III large subunit: BPUM_2472, BPUM_3271; acetolactate synthase I/III small subunit: BPUM_2471.
(S)-2-Acetolactate => (R)-Acetoin. (S)-2-Acetolactate <=> (R)-Acetoin + CO2 (R02948, EC 4.1.1.5). Catalysed by acetolactate decarboxylase: BPUM_3272.
Itaconate <=> Itaconyl-CoA. ATP + Itaconate + CoA <=> ADP + Orthophosphate + Itaconyl-CoA (R02404, EC 6.2.1.5). Catalysed by succinyl-CoA synthetase alpha subunit: BPUM_1508; succinyl-CoA synthetase beta subunit: sucC (BPUM_1507).

Name of this pathway: C5-Branched dibasic acid metabolism - Bacillus pumilus SAFR-032
KEGG pathway bpu00660
Class: Metabolism > Carbohydrate metabolism
